A KEGG organism pathway
Organism: Pantoea eucalypti (Prokaryotes > Bacteria > Enterobacteria > Pantoea)
The steps and any description are KEGG's general ones. This genome's genes are matched to them by orthology.

Reactions:
  L-Methionine => S-Adenosyl-L-methionine. Orthophosphate + Diphosphate + S-Adenosyl-L-methionine <=> ATP + L-Methionine + H2O (R00177, EC 2.5.1.6). Catalysed by S-adenosylmethionine synthetase: metK (EE896_03740).
  cis-beta-D-Glucosyl-2-hydroxycinnamate => cis-2-Hydroxycinnamate. cis-beta-D-Glucosyl-2-hydroxycinnamate + H2O <=> cis-2-Hydroxycinnamate + D-Glucose (R04998, EC 3.2.1.21). Catalysed by beta-glucosidase: bglX (EE896_13430).
  3-Dehydroshikimate => 3,5-Dehydroshikimate. 3-Dehydroshikimate + NADP+ <=> 3,5-Dehydroshikimate + NADPH + H+ (R12885, EC 1.1.1.25). Catalysed by shikimate dehydrogenase: aroE (EE896_02320).

Name of this pathway: Biosynthesis of various plant secondary metabolites - Pantoea eucalypti
KEGG pathway pey00999
Class: Metabolism > Biosynthesis of other secondary metabolites
